Tricarboxylic acid cycle in Spirodela intermedia

Class: Carbohydrate metabolism. Proteins placed by automatic annotation (unreviewed entries).

Sub-pathway: succinate from succinyl-CoA (ligase route)
Step 1 of 1: succinate--CoA ligase (ADP-forming) (EC 6.2.1.5). Genes: SI8410_02001995 (A0A7I8K330), SI8410_02002466 (A0A7I8K3N2)
  succinate + ATP + CoA = succinyl-CoA + ADP + phosphate [RHEA:17661]

Sub-pathway: fumarate from succinate (eukaryal route)
Step 1 of 1: succinate dehydrogenase (EC 1.3.5.1). Genes: SI8410_01000209 (A0A7I8JVY8), SI8410_03004398 (A0A7I8K7Q2), SI8410_09012374 (A0A7I8KWJ6), SI8410_11015769 (A0A7I8L504)
  a quinone + succinate = fumarate + a quinol [RHEA:40523]
